Organism: Halarcobacter mediterraneus. Proteins placed by automatic annotation (unreviewed entries).

Sub-pathway: CO(2) and NH(3) from urea (urease route)
Step 1 of 1: urease (EC 3.5.1.5). Genes: ureC (CP965_11640, A0A4Q1ATM4), ureB (CP965_11635, A0A4Q1B1X1)
  urea + 2 H2O + H(+) = hydrogencarbonate + 2 NH4(+) [RHEA:20557]

Pathway: urea degradation (nitrogen metabolism) in Halarcobacter mediterraneus.
